# Protein homeostasis > ubiquitin-proteasome system > N-degron pathways > Pro/N-degron pathway > GID ubiquitination complex > N-recognin component GID4/GID10

Organism: Durio zibethinus
Source: MapMan bin assignment (PLAZA 5.0)

Genes assigned to this bin (2):
- Duzib093G0721
- Duzib128G0467

Identifier: 19.2.1.3.1.4
Parent bin: Protein homeostasis > ubiquitin-proteasome system > N-degron pathways > Pro/N-degron pathway > GID ubiquitination complex
